Chloroalkane and chloroalkene degradation - Corynebacterium endometrii
KEGG pathway cee00625
Organism: Corynebacterium endometrii (Prokaryotes > Bacteria > Actinomycetota > Corynebacterium)
Derived from the reference map by orthology, which does not show that the pathway is active here.
Class: Metabolism > Xenobiotics biodegradation and metabolism

[Reactions]
trans-3-Chloro-2-propene-1-ol => trans-3-Chloroallyl aldehyde. trans-3-Chloro-2-propene-1-ol + NAD+ <=> trans-3-Chloroallyl aldehyde + NADH + H+ (R05233, EC 1.1.1.1). Catalysed by alcohol dehydrogenase, propanol-preferring: adh (CENDO_04025).
cis-3-Chloro-2-propene-1-ol => cis-3-Chloroallyl aldehyde. cis-3-Chloro-2-propene-1-ol + NAD+ <=> cis-3-Chloroallyl aldehyde + NADH + H+ (R05234, EC 1.1.1.1). Catalysed by alcohol dehydrogenase, propanol-preferring: adh.
